Organism: Shewanella hanedai. Proteins placed by automatic annotation (unreviewed entries).

Sub-pathway: AMP from ADP
Step 1 of 1: adenylate kinase (EC 2.7.4.3). Genes: adk (FN961_11950, A0A553JNK9)
  AMP + ATP = 2 ADP [RHEA:12973]

Sub-pathway: AMP from adenine
Step 1 of 1: adenine phosphoribosyltransferase (EC 2.4.2.7). Genes: apt (FN961_11920, A0A553JNK5)
  AMP + diphosphate = 5-phospho-alpha-D-ribose 1-diphosphate + adenine [RHEA:16609]

Pathway: AMP biosynthesis via salvage pathway (purine metabolism) in Shewanella hanedai.
